# Protein translocation > mitochondrion > outer mitochondrion membrane SAM insertion system > component Metaxin

Organism: Physcomitrium patens
Source: MapMan bin assignment (MapMan store resource 542)

Genes assigned to this bin (2):
- pp3c4_10660v3.1
- pp3c12_12510v3.1

Identifier: 23.2.3.2
Parent bin: Protein translocation > mitochondrion > outer mitochondrion membrane SAM insertion system
